Lipopolysaccharide biosynthesis in Winogradskyella aurantia

Class: Bacterial outer membrane biogenesis. Proteins placed by automatic annotation (unreviewed entries).

Member: 3-deoxy-8-phosphooctulonate synthase (EC 2.5.1.55). Genes: CA834_06085 (A0A265UUN8)
  D-arabinose 5-phosphate + phosphoenolpyruvate + H2O = 3-deoxy-alpha-D-manno-2-octulosonate-8-phosphate + phosphate [RHEA:14053]
